EMBL GEMs Arthrobacter luteolus NBRC 107841: Tyrosine, Tryptophan, and Phenylalanine Metabolism
Organism: Arthrobacter luteolus NBRC 107841
19 reactions and 22 genes.
The model file names no subsystems; reactions are grouped by the subsystem or pathway that their identifiers have in BiGG, VMH, KEGG or MetaCyc, so a group may be only a fragment of its pathway.

- D-Erythrose 4-phosphate + H2O + Phosphoenolpyruvate → 2-Dehydro-3-deoxy-D-arabino-heptonate 7-phosphate + Phosphate in the cytosol. 3-deoxy-D-arabino-heptulosonate 7-phosphate synthetase (EC 2.5.1.54), encoded by WP_066296425.1 or WP_066301327.1.
- 2-Dehydro-3-deoxy-D-arabino-heptonate 7-phosphate → 3-Dehydroquinate + Phosphate in the cytosol. 3-dehydroquinate synthase (EC 4.2.3.4), encoded by WP_066297541.1.
- 3-Dehydroquinate → 3-Dehydroshikimate + H2O in the cytosol. 3-dehydroquinate dehydratase, irreversible (EC 4.2.1.10), encoded by WP_066296561.1.
- 3-Dehydroshikimate + H+ + NADPH ⇌ NADP+ + Shikimate in the cytosol. Shikimate dehydrogenase (EC 1.1.1.282), encoded by WP_066297537.1 or WP_066298034.1 or WP_083521362.1.
- ATP + Shikimate → ADP + H+ + Shikimate 5-phosphate in the cytosol. Shikimate kinase (EC 2.7.1.71), encoded by WP_066298432.1.
- Phosphoenolpyruvate + Shikimate 5-phosphate ⇌ 5-O-(1-Carboxyvinyl)-3-phosphoshikimate + Phosphate in the cytosol. 3-phosphoshikimate 1-carboxyvinyltransferase (EC 2.5.1.19), encoded by WP_066295531.1.
- 5-O-(1-Carboxyvinyl)-3-phosphoshikimate → Chorismate + Phosphate in the cytosol. Chorismate synthase (EC 4.2.3.5), encoded by WP_066297539.1.
- Chorismate + L-Glutamine → Anthranilate + L-Glutamate + H+ + Pyruvate in the cytosol. Anthranilate synthase (EC 4.1.3.27), encoded by WP_066298272.1.
- Anthranilate + 5-Phospho-alpha-D-ribose 1-diphosphate → Diphosphate + N-(5-Phospho-D-ribosyl)anthranilate in the cytosol. Anthranilate phosphoribosyltransferase (EC 2.4.2.18), encoded by WP_066297706.1.
- N-(5-Phospho-D-ribosyl)anthranilate → 1-(2-Carboxyphenylamino)-1-deoxy-D-ribulose 5-phosphate in the cytosol. Phosphoribosylanthranilate isomerase (irreversible) (EC 5.3.1.24), encoded by WP_066302897.1.
- 1-(2-Carboxyphenylamino)-1-deoxy-D-ribulose 5-phosphate + H+ → C'-(3-Indolyl)-glycerol 3-phosphate + CO2 + H2O in the cytosol. Indole-3-glycerol-phosphate synthase (EC 4.1.1.48), encoded by WP_066298268.1.
- C'-(3-Indolyl)-glycerol 3-phosphate + L-Serine → Glyceraldehyde 3-phosphate + H2O + L-Tryptophan in the cytosol. Tryptophan synthase (indoleglycerol phosphate) (EC 4.2.1.20), encoded by WP_066298263.1 and WP_066298513.1.
- C'-(3-Indolyl)-glycerol 3-phosphate → Glyceraldehyde 3-phosphate + Indole in the cytosol. Tryptophan synthase (indoleglycerol phosphate) (EC 4.2.1.20), encoded by WP_066298263.1 and WP_066298513.1.
- Indole + L-Serine → H2O + L-Tryptophan in the cytosol. Tryptophan synthase (indole) (EC 4.2.1.20), encoded by WP_066298263.1 and WP_066298513.1.
- 2-Oxoglutarate + L-Phenylalanine ⇌ L-Glutamate + Phenylpyruvate in the cytosol. Phenylalanine transaminase (EC 2.6.1.9), encoded by WP_066296041.1 or WP_066302158.1 or WP_066302652.1.
- 2-Oxoglutarate + L-Tyrosine ⇌ 3-(4-Hydroxyphenyl)pyruvate + L-Glutamate in the cytosol. Tyrosine transaminase (EC 2.6.1.1, 2.6.1.5, 2.6.1.57), encoded by WP_066296041.1 or WP_066302652.1.
- Chorismate → Prephenate in the cytosol. Chorismate mutase (EC 5.4.99.5), encoded by WP_066295642.1.
- NAD+ + Prephenate → 3-(4-Hydroxyphenyl)pyruvate + CO2 + NADH in the cytosol. Prephenate dehydrogenase (EC 1.3.1.12), encoded by WP_066295642.1 or WP_083521716.1.
- H+ + Prephenate → CO2 + H2O + Phenylpyruvate in the cytosol. Prephenate dehydratase (EC 4.2.1.91), encoded by WP_066295642.1 or WP_066301055.1.